AGORA2 Cutibacterium acnes PA 15 2 L1: genome-scale metabolic model of Cutibacterium acnes PA 15 2 L1 (version 2.01)
AGORA2 reconstructs the metabolism of human-associated microbes: drafts from KBase/ModelSEED refined with the DEMETER pipeline (Heinken et al. 2023, PMID 36658342).

The model has 1143 reactions, 1022 metabolites and 723 genes. Metabolites by compartment: cytosol 896, extracellular space 126.

Subsystems (reactions, genes):
- Exchange/demand reaction: 141, 104
- Glycerophospholipid metabolism: 130, 26
- Transport, extracellular: 129, 97
- Fatty acid synthesis: 110, 12
- Nucleotide interconversion: 53, 23
- Cell wall biosynthesis: 34, 16
- Glycolysis/gluconeogenesis: 27, 30
- Valine, leucine, and isoleucine metabolism: 26, 18
- Vitamin B12 metabolism: 26, 14
- Folate metabolism: 23, 13
- Pentose phosphate pathway: 21, 20
- Ubiquinone and other terpenoid-quinone biosynthesis: 20, 6
- Citric acid cycle: 20, 16
- Arginine and proline metabolism: 18, 18
- Peptide metabolism: 18, 5
- Reactions with no subsystem: 17, 44
- Pyruvate metabolism: 16, 15
- Glycine, serine, alanine, and threonine metabolism: 15, 18
- Histidine metabolism: 15, 16
- Terpenoid backbone biosynthesis: 15, 7
- Starch and sucrose metabolism: 14, 10
- Aminosugar metabolism: 13, 14
- NAD metabolism: 13, 13
- Vitamin B2 metabolism: 12, 10
- Purine synthesis: 11, 11
- Lipopolysaccharide biosynthesis: 11, 1
- Phenylalanine metabolism: 11, 10
- Pyrimidine catabolism: 11, 8
- Purine catabolism: 10, 10
- Thiamine metabolism: 10, 9
- Heme synthesis: 10, 11
- Methionine and cysteine metabolism: 9, 10
- Pyrimidine synthesis: 9, 13
- CoA synthesis: 8, 7
- Alanine and aspartate metabolism: 8, 8
- Lysine metabolism: 8, 4
- Glutamate metabolism: 8, 9
- Inositol phosphate metabolism: 7, 8
- Propanoate metabolism: 7, 8
- Fructose and mannose metabolism: 7, 9
- Urea cycle: 6, 3
- Pentose and glucuronate interconversions: 6, 6
- Biotin metabolism: 5, 5
- Galactose metabolism: 5, 5
- Tryptophan metabolism: 5, 4
- Unassigned: 5, 27
- Vitamin B6 metabolism: 4, 6
- Nucleotide salvage pathway: 4, 5
- Glutathione metabolism: 4, 5
- Cholesterol metabolism: 3, 2
- Glyoxylate and dicarboxylate metabolism: 3, 1
- Tyrosine metabolism: 3, 5
- Butanoate metabolism: 2, 1
- Fatty acid oxidation: 2, 5
- tRNA Charging: 2, 2
- Others: 2, 11
- ROS detoxification: 2, 3
- Plant polysaccharide degradation: 1, 1
- Nucleotide sugar metabolism: 1, 1
- Tetrahydrobiopterin metabolism: 1, 1
- Miscellaneous: 1, 0
- Squalene and cholesterol synthesis: 1, 1
- Nitrogen metabolism: 1, 1
- Oxidative phosphorylation: 1, 1
- Sulfur metabolism: 1, 1
- Bile acid synthesis: 1, 0